Atrazine degradation in Candida dubliniensis (strain CD36 / ATCC MYA-646 / CBS 7987 / NCPF 3949 / NRRL Y-17841)
Subsystem of Path2Models BMID000000140230, a genome-scale metabolic model of Candida dubliniensis (strain CD36 / ATCC MYA-646 / CBS 7987 / NCPF 3949 / NRRL Y-17841). It holds 1 reaction and 1 gene.
The model assigns no subsystems; reactions are grouped by the KEGG pathway of their KEGG reaction, so a group may be only a fragment of its pathway. Arrows are two-way because the pipeline did not curate directions.

1. urea-1-carboxylate amidohydrolase (MNXR681_i), EC 3.5.1.54
   3 H(+) + urea-1-carboxylate + H2O <-> 2 CO(2) + 2 NH4(+)  (intracellular)
   Genes: DUR1,2